A KEGG organism pathway
Organism: Acinetobacter lwoffii (Prokaryotes > Bacteria > other Gammaproteobacteria > Acinetobacter)
Projected from a reference pathway through KEGG orthologs, so not all of it need apply to this organism.

Reactions
- D-Glucose 1-phosphate <=> D-Glucose 6-phosphate (R08639, EC 5.4.2.2). Catalysed by phosphomannomutase / phosphoglucomutase: FOB21_13415.
- 1D-myo-Inositol 3-phosphate => myo-Inositol. 1D-myo-Inositol 3-phosphate + H2O <=> myo-Inositol + Orthophosphate (R01187, EC 3.1.3.25). Catalysed by myo-inositol-1(or 4)-monophosphatase: FOB21_07675.

The pathway described above: Streptomycin biosynthesis - Acinetobacter lwoffii
KEGG pathway alw00521
Class: Metabolism > Biosynthesis of other secondary metabolites
